Pathway: Riboflavin metabolism - Allobranchiibius sp. GilTou73
KEGG pathway alx00740
Organism: Allobranchiibius sp. GilTou73 (Prokaryotes > Bacteria > Actinomycetota > Allobranchiibius)
The steps and any description are KEGG's general ones. This genome's genes are matched to them by orthology.
Class: Metabolism > Metabolism of cofactors and vitamins

Riboflavin biosynthesis, plants and bacteria, GTP => riboflavin/FMN/FAD (module M00125, partly present):
(1) GTP => 2,5-Diamino-6-(5-phospho-D-ribosylamino)pyrimidin-4(3H)-one. GTP + 4 H2O <=> Formate + 2,5-Diamino-6-(5-phospho-D-ribosylamino)pyrimidin-4(3H)-one + 2 Orthophosphate (R00425, EC 3.5.4.25). Catalysed by 3,4-dihydroxy 2-butanone 4-phosphate synthase / GTP cyclohydrolase II: ribA (LVQ62_13475).
(2) 2,5-Diamino-6-(5-phospho-D-ribosylamino)pyrimidin-4(3H)-one => 5-Amino-6-(5'-phosphoribosylamino)uracil. 2,5-Diamino-6-(5-phospho-D-ribosylamino)pyrimidin-4(3H)-one + H2O <=> 5-Amino-6-(5'-phosphoribosylamino)uracil + Ammonia (R03459, EC 3.5.4.26). Catalysed by diaminohydroxyphosphoribosylaminopyrimidine deaminase / 5-amino-6-(5-phosphoribosylamino)uracil reductase: ribD (LVQ62_13490).
(3) 5-Amino-6-(5'-phosphoribosylamino)uracil => 5-Amino-6-(5'-phospho-D-ribitylamino)uracil. 5-Amino-6-(5'-phospho-D-ribitylamino)uracil + NADP+ <=> 5-Amino-6-(5'-phosphoribosylamino)uracil + NADPH + H+ (R03458, EC 1.1.1.193). Catalysed by diaminohydroxyphosphoribosylaminopyrimidine deaminase / 5-amino-6-(5-phosphoribosylamino)uracil reductase: ribD.
(4) 5-Amino-6-(5'-phospho-D-ribitylamino)uracil => 5-Amino-6-(1-D-ribitylamino)uracil. Reaction R07280. No gene is listed for this step.
(5) New starting compound: D-Ribulose 5-phosphate => L-3,4-Dihydroxybutan-2-one 4-phosphate. D-Ribulose 5-phosphate <=> L-3,4-Dihydroxybutan-2-one 4-phosphate + Formate (R07281, EC 4.1.99.12). Catalysed by 3,4-dihydroxy 2-butanone 4-phosphate synthase / GTP cyclohydrolase II: ribA.
(6) 5-Amino-6-(1-D-ribitylamino)uracil + L-3,4-Dihydroxybutan-2-one 4-phosphate => 6,7-Dimethyl-8-(D-ribityl)lumazine. 5-Amino-6-(1-D-ribitylamino)uracil + L-3,4-Dihydroxybutan-2-one 4-phosphate <=> 6,7-Dimethyl-8-(D-ribityl)lumazine + 2 H2O + Orthophosphate (R04457, EC 2.5.1.78). Catalysed by 6,7-dimethyl-8-ribityllumazine synthase: ribH (LVQ62_13470).
(7) 6,7-Dimethyl-8-(D-ribityl)lumazine => Riboflavin. 2 6,7-Dimethyl-8-(D-ribityl)lumazine <=> Riboflavin + 5-Amino-6-(1-D-ribitylamino)uracil (R00066, EC 2.5.1.9). Catalysed by riboflavin synthase: LVQ62_13485.
(8) Riboflavin => FMN. ATP + Riboflavin <=> ADP + FMN (R00549, EC 2.7.1.26). Catalysed by riboflavin kinase / FMN adenylyltransferase: LVQ62_15035.
(9) FMN => FAD. ATP + FMN <=> Diphosphate + FAD (R00161, EC 2.7.7.2). Catalysed by riboflavin kinase / FMN adenylyltransferase: LVQ62_15035.

Further reactions:
- FMN => Reduced FMN. Reduced FMN + NADP+ <=> FMN + NADPH + H+ (R05706, EC 1.5.1.38). Catalysed by FMN reductase: LVQ62_14615.
